Organism: Alloscardovia macacae. Proteins placed by automatic annotation (unreviewed entries).

Other members. Genes: ALMA_0089 (A0A261F6Q0), ALMA_0091 (A0A261F7A5)

Pathway: isopentenyl diphosphate biosynthesis via mevalonate pathway (isoprenoid biosynthesis) in Alloscardovia macacae.
